A KEGG organism pathway
Organism: Deinococcus rubellus (Prokaryotes > Bacteria > Deinococcota > Deinococcus)
Derived from the reference map by orthology, which does not show that the pathway is active here.

Interactions and regulation (reference wiring, genes placed by orthology):
* Key: -> activation, -| inhibition, => induced expression, =| repressed expression, --- binding, -+- dissociation, ..> indirect effect, -/- lost interaction, ... state change.
* Orthophosphate is linked to the complex of pstB + pstA + pstC + pstS (relation type not given)
* Alkanesulfonate is linked to the complex of N0D28_14215 [ssuB] + N0D28_14210 [ssuC] + N0D28_14205 [ssuA]/N0D28_14250 [ssuA] (relation type not given)
* Sodium cation is linked to the complex of N0D28_11045 [natA] + N0D28_11050 [natB] (relation type not given)
* Hemine is linked to the complex of N0D28_07895 [hrtA] + N0D28_07900 [hrtB] (relation type not given)
* Thiamine is linked to the complex of N0D28_03845 [thiQ]/N0D28_04940 [thiQ] + N0D28_04950 [thiP] + N0D28_09640 [thiB] (relation type not given)
* Molybdate is linked to N0D28_01565 [modF] (relation type not given)
* L-Cystine is linked to the complex of N0D28_01750 [tcyB] + N0D28_01755 [tcyA] (relation type not given)
* Lipoprotein is linked to the complex of N0D28_12000 [lolD] + N0D28_07725 [lolC_E_F] (relation type not given)
* Lipopolysaccharide is linked to the complex of lptB + N0D28_00220 [lptG]/N0D28_04250 [lptG] + N0D28_04255 [lptF] (relation type not given)
* Heme is linked to the complex of ccmA + N0D28_15510 [ccmB] + ccsA (relation type not given)
* Maltose/Maltodextrin is linked to ugpC/N0D28_03805 [msmX] (relation type not given)
* Betaine/Choline/L-Proline is linked to the complex of N0D28_15100 [opuA] + N0D28_15095 [opuBD]/N0D28_15105 [opuBD] + N0D28_15090 [opuC] (relation type not given)
* Galactose oligosaccharide/Cyclomaltodextrin/Maltodextrin is linked to the complex of ugpC/N0D28_03805 [msmX] + N0D28_11525 [cycB] (relation type not given)
* L-Valine/L-Leucine/L-Isoleucine is linked to the complex of N0D28_01610 [livF]/N0D28_06165 [livF]/N0D28_09490 [livF] + N0D28_01605 [livG]/N0D28_06175 [livG]/N0D28_09495 [livG] + N0D28_06180 [livM]/N0D28_09500 [livM] + N0D28_01600 [livH]/N0D28_06185 [livH]/N0D28_09505 [livH] + N0D28_01595 [livK] group (N0D28_01595 [livK], N0D28_05445 [livK], N0D28_05810 [livK], N0D28_06190 [livK], N0D28_09510 [livK]) (relation type not given)
* Melibiose/Raffinose/Isomaltotriose is linked to ugpC/N0D28_03805 [msmX] (relation type not given)
* Mannitol/D-Sorbitol is linked to ugpC/N0D28_03805 [msmX] (relation type not given)
* Sucrose/Maltose/alpha,alpha-Trehalose is linked to ugpC/N0D28_03805 [msmX] (relation type not given)
* alpha,alpha-Trehalose/Maltose is linked to the complex of N0D28_06130 [thuG] + N0D28_06135 [thuF] + N0D28_06140 [thuE] (relation type not given)
* Cellobiose is linked to the complex of ugpC/N0D28_03805 [msmX] + N0D28_13670 [cebG] + N0D28_13665 [cebF] + N0D28_13660 [cebE] (relation type not given)
* Chitobiose is linked to the complex of N0D28_00890 [chiG]/N0D28_02130 [chiG] + N0D28_00885 [chiF]/N0D28_02135 [chiF] + N0D28_00875 [chiE]/N0D28_02140 [chiE] (relation type not given)
* alpha-1,5-L-Arabinobiose/alpha-1,5-L-Arabinotriose/alpha-1,5-L-Arabinotetraose is linked to ugpC/N0D28_03805 [msmX] (relation type not given)
* Chitobiose is linked to ugpC/N0D28_03805 [msmX] (relation type not given)
* D-Glucose/D-Mannose is linked to the complex of ugpC/N0D28_03805 [msmX] + N0D28_05025 [gtsC] + N0D28_05030 [gtsB] + N0D28_05035 [gtsA] (relation type not given)
* Adenosine/Inosine/Uridine is linked to the complex of N0D28_02265 [bmpA]/N0D28_06865 [bmpA]/N0D28_09010 [bmpA] + N0D28_02260 [nupC]/N0D28_10760 [nupC] + N0D28_02250 [nupA]/N0D28_10815 [nupA] + N0D28_02255 [nupB]/N0D28_10765 [nupB] (relation type not given)
* AI-2/D-Ribose/D-Xylose is linked to the complex of N0D28_01925 [rbsA] + N0D28_01930 [rbsC] + N0D28_01935 [rbsB] (relation type not given)
* Biotin is linked to N0D28_01475 [bioY] (relation type not given)
* D-Rhamnose is linked to the complex of N0D28_05910 [rhaT] + N0D28_05900 [rhaQ] + N0D28_05905 [rhaP] + rhaS (relation type not given)
* Biotin is linked to N0D28_01475 [bioY] (relation type not given)
* sn-Glycerol 3-phosphate is linked to the complex of N0D28_08950 [ugpE] + N0D28_08955 [ugpA] + N0D28_08960 [ugpB]/N0D28_08965 [ugpB] (relation type not given)

Genes:
* N0D28_14205: ABC transporter substrate-binding protein [K15553]
* N0D28_14250: ABC transporter substrate-binding protein [K15553]
* N0D28_14210: ABC transporter permease [K15554]
* N0D28_14215: ABC transporter ATP-binding protein [K15555; EC 7.6.2.14]
* N0D28_01565: ATP-binding cassette domain-containing protein [K05776]
* N0D28_09640: thiamine ABC transporter substrate-binding protein [K02064]
* N0D28_04950: iron ABC transporter permease [K02063]
* N0D28_03845: ABC transporter ATP-binding protein [K02062; EC 7.6.2.15]
* N0D28_04940: ABC transporter ATP-binding protein [K02062; EC 7.6.2.15]
* N0D28_15090: ABC transporter substrate-binding protein [K05845]
* N0D28_15095: ABC transporter permease [K05846]
* N0D28_15105: ABC transporter permease [K05846]
* N0D28_15100: ABC transporter ATP-binding protein [K05847; EC 7.6.2.9]
* N0D28_03805: ABC transporter ATP-binding protein [K10112; EC 7.5.2.-]
* ugpC (N0D28_05245): sn-glycerol-3-phosphate ABC transporter ATP-binding protein UgpC [K10112; EC 7.5.2.-]
* N0D28_11525: maltose ABC transporter substrate-binding protein [K15770]
* N0D28_06140: ABC transporter substrate-binding protein [K10236]
* N0D28_06135: sugar ABC transporter permease [K10237]
* N0D28_06130: carbohydrate ABC transporter permease [K10238]
* N0D28_13660: extracellular solute-binding protein [K10240]
* N0D28_13665: sugar ABC transporter permease [K10241]
* N0D28_13670: carbohydrate ABC transporter permease [K10242]
* N0D28_00875: sugar ABC transporter substrate-binding protein [K17244]
* N0D28_02140: sugar ABC transporter substrate-binding protein [K17244]
* N0D28_00885: sugar ABC transporter permease [K17245]
* N0D28_02135: sugar ABC transporter permease [K17245]
* N0D28_00890: carbohydrate ABC transporter permease [K17246]
* N0D28_02130: carbohydrate ABC transporter permease [K17246]
* N0D28_02265: BMP family ABC transporter substrate-binding protein [K07335]
* N0D28_06865: BMP family ABC transporter substrate-binding protein [K07335]
* N0D28_09010: BMP family ABC transporter substrate-binding protein [K07335]
* N0D28_02255: ABC transporter permease [K23535]
* N0D28_10765: ABC transporter permease [K23535]
* N0D28_02260: ABC transporter permease [K23536]
* N0D28_10760: ABC transporter permease [K23536]
* N0D28_02250: ABC transporter ATP-binding protein [K23537]
* N0D28_10815: ABC transporter ATP-binding protein [K23537]
* N0D28_05035: ABC transporter substrate-binding protein [K17315]
* N0D28_05030: sugar ABC transporter permease [K17316]
* N0D28_05025: carbohydrate ABC transporter permease [K17317]
* N0D28_01935: ABC transporter substrate-binding protein [K10439]
* N0D28_01930: ABC transporter permease [K10440]
* N0D28_01925: sugar ABC transporter ATP-binding protein [K10441; EC 7.5.2.7]
* rhaS (N0D28_05895): rhamnose ABC transporter substrate-binding protein [K10559]
* N0D28_05905: ABC transporter permease [K10560]
* N0D28_05900: ABC transporter permease [K10561]
* N0D28_05910: sugar ABC transporter ATP-binding protein [K10562; EC 7.5.2.-]
* N0D28_08960: ABC transporter substrate-binding protein [K05813]
* N0D28_08965: ABC transporter substrate-binding protein [K05813]
* N0D28_08955: sugar ABC transporter permease [K05814]
* N0D28_08950: carbohydrate ABC transporter permease [K05815]
* pstS (N0D28_06105): phosphate ABC transporter substrate-binding protein PstS [K02040]
* pstC (N0D28_06100): phosphate ABC transporter permease subunit PstC [K02037]
* pstA (N0D28_06095): phosphate ABC transporter permease PstA [K02038]
* pstB (N0D28_06090): phosphate ABC transporter ATP-binding protein PstB [K02036; EC 7.3.2.1]
* N0D28_01755: transporter substrate-binding domain-containing protein [K02424]
* N0D28_01750: amino acid ABC transporter permease [K10009]
* N0D28_01595: ABC transporter substrate-binding protein [K01999]
* N0D28_05445: ABC transporter substrate-binding protein [K01999]
* N0D28_05810: branched-chain amino acid ABC transporter substrate-binding protein [K01999]
* N0D28_06190: ABC transporter substrate-binding protein [K01999]
* N0D28_09510: branched-chain amino acid ABC transporter substrate-binding protein [K01999]
* N0D28_01600: branched-chain amino acid ABC transporter permease [K01997]
* N0D28_06185: branched-chain amino acid ABC transporter permease [K01997]
* N0D28_09505: branched-chain amino acid ABC transporter permease [K01997]
* N0D28_01605: branched-chain amino acid ABC transporter ATP-binding protein/permease [K01995]
* N0D28_06180: branched-chain amino acid ABC transporter permease [K01998]
* N0D28_09500: branched-chain amino acid ABC transporter permease [K01998]
* N0D28_06175: ABC transporter ATP-binding protein [K01995]
* N0D28_09495: ABC transporter ATP-binding protein [K01995]
* N0D28_01610: ABC transporter ATP-binding protein [K01996]
* N0D28_06165: ABC transporter ATP-binding protein [K01996]
* N0D28_09490: ABC transporter ATP-binding protein [K01996]
* N0D28_01475: biotin transporter BioY [K03523]
* N0D28_11050: ABC transporter permease subunit [K09696]
* N0D28_11045: ATP-binding cassette domain-containing protein [K09697; EC 7.2.2.4]
* N0D28_07900: ABC transporter permease [K09813]
* N0D28_07895: ABC transporter ATP-binding protein [K09814; EC 7.6.2.-]
* N0D28_07725: ABC transporter permease [K09808]
* N0D28_12000: ABC transporter ATP-binding protein [K09810; EC 7.6.2.-]
* ccsA (N0D28_15500): cytochrome c biogenesis protein CcsA [K02195]
* N0D28_15510: heme exporter protein CcmB [K02194]
* ccmA (N0D28_15515): heme ABC exporter ATP-binding protein CcmA [K02193; EC 7.6.2.5]
* N0D28_04255: LptF/LptG family permease [K07091]
* N0D28_00220: LptF/LptG family permease [K11720]
* N0D28_04250: LptF/LptG family permease [K11720]
* lptB (N0D28_11515): LPS export ABC transporter ATP-binding protein [K06861; EC 7.5.2.5]
* N0D28_13250: ABC transporter permease [K09811]
* ftsE (N0D28_13255): cell division ATP-binding protein FtsE [K09812]
* N0D28_05010: ABC transporter transmembrane domain-containing protein [K11085; EC 7.5.2.6]
* N0D28_04670: ABC transporter ATP-binding protein/permease [K18889]
* N0D28_04675: ABC transporter ATP-binding protein/permease [K18890]

The pathway described above: ABC transporters - Deinococcus rubellus
KEGG pathway drb02010
Class: Environmental Information Processing > Membrane transport
